EMBL GEMs Chlorobium chlorochromatii CaD3: Central Metabolism
Organism: Chlorobium chlorochromatii CaD3
4 reactions and 9 genes.
The model file names no subsystems; reactions are grouped by the subsystem or pathway that their identifiers have in BiGG, VMH, KEGG or MetaCyc, so a group may be only a fragment of its pathway.

reaction | equation | compartment | EC | gene rule | PMID
FRD2rpp: Fumarate reductase / succinate dehydrogenase (irreversible) (periplasmic, membrane potential dissipating) | Menaquinone 8 [cytosol] + Succinate [cytosol] + 2 H+ [periplasm] -> Fumarate [cytosol] + 2 H+ [cytosol] + Menaquinol 8 [cytosol] | several | - | (WP_011361180.1 and WP_011361181.1 and WP_011361182.1) or (WP_011362942.1 and WP_011362943.1 and WP_011362944.1) | -
INS2D: Inositol 2-dehydrogenase | Myo-Inositol + NAD+ -> H+ + NADH + 2-Inosose | cytosol | 1.1.1.18 | WP_011361333.1 | -
POR: Pyruvate synthase | CoA + Pyruvate + Ferredoxin (oxidized form 4:2) -> Acetyl-CoA + CO2 + H+ + Ferredoxin (reduced form 4:2) | cytosol | - | WP_011362743.1 | -
PPDK: Pyruvate,phosphate dikinase. | ATP + Phosphate + Pyruvate -> AMP + H+ + Phosphoenolpyruvate + Diphosphate | cytosol | 2.7.9.1 | WP_011361208.1 | -